L-proline degradation into L-glutamate in Hymenobacter rubripertinctus

Class: Amino-acid degradation. Proteins placed by automatic annotation (unreviewed entries).

Sub-pathway: L-glutamate from L-proline
Step 2 of 2: L-glutamate gamma-semialdehyde dehydrogenase (EC 1.2.1.88). Genes: pruA (D0T11_07870, A0A418R1V7)
  L-glutamate 5-semialdehyde + NAD(+) + H2O = L-glutamate + NADH + 2 H(+) [RHEA:30235]
